Pathway: Peroxisome - Brassica oleracea (wild cabbage)
KEGG pathway boe04146
Organism: Brassica oleracea (wild cabbage) (Eukaryotes > Plants > Eudicots > Mustard family)
Projected from a reference pathway through KEGG orthologs, so not all of it need apply to this organism.
Class: Cellular Processes > Transport and catabolism

Interactions and regulation (reference wiring, genes placed by orthology)
Key: -> activation, -| inhibition, => induced expression, =| repressed expression, --- binding, -+- dissociation, ..> indirect effect, -/- lost interaction, ... state change.
106318819 [PEX1] is linked to 106295293 [PEX6]/106311817 [PEX6] (relation type not given)
106295513 [PEX13] is linked to 106319419 [PEX14]/106334761 [PEX14] (relation type not given)
106313354 [PEX5]/106335680 [PEX5] is linked to 106319419 [PEX14]/106334761 [PEX14] (relation type not given)

Genes
106297733: peroxisomal isocitrate dehydrogenase [NADP] [K00031; EC 1.1.1.42]
106301072: cytosolic isocitrate dehydrogenase [NADP]-like [K00031; EC 1.1.1.42]
106319946: cytosolic isocitrate dehydrogenase [NADP]-like [K00031; EC 1.1.1.42]
106321172: cytosolic isocitrate dehydrogenase [NADP] [K00031; EC 1.1.1.42]
106335730: isocitrate dehydrogenase [NADP], chloroplastic/mitochondrial [K00031; EC 1.1.1.42]
106318433: xanthine dehydrogenase 1-like [K00106; EC 1.17.1.4, 1.17.3.2]
106341371: xanthine dehydrogenase 1 [K00106; EC 1.17.1.4, 1.17.3.2]
106295278: acyl-coenzyme A oxidase 3 [K00232; EC 1.3.3.6]
106295279: putative acyl-coenzyme A oxidase 3.2 [K00232; EC 1.3.3.6]
106308743: peroxisomal acyl-coenzyme A oxidase 1 [K00232; EC 1.3.3.6]
106309090: acyl-coenzyme A oxidase 4 [K00232; EC 1.3.3.6]
106311689: acyl-coenzyme A oxidase 4 [K00232; EC 1.3.3.6]
106318636: acyl-coenzyme A oxidase 2 [K00232; EC 1.3.3.6]
106328342: putative peroxisomal acyl-coenzyme A oxidase 1.2 [K00232; EC 1.3.3.6]
106336151: acyl-coenzyme A oxidase 2 [K00232; EC 1.3.3.6]
106342878: acyl-coenzyme A oxidase 4 [K00232; EC 1.3.3.6]
106337378: probable sarcosine oxidase [K00306; EC 1.5.3.1, 1.5.3.7]
106322865: phytanoyl-CoA dioxygenase [K00477; EC 1.14.11.18]
106318812: serine--glyoxylate aminotransferase [K00830; EC 2.6.1.44, 2.6.1.45, 2.6.1.51]
106335155: serine--glyoxylate aminotransferase-like [K00830; EC 2.6.1.44, 2.6.1.45, 2.6.1.51]
106318919: mevalonate kinase isoform X1 [K00869; EC 2.7.1.36]
106325108: mevalonate kinase-like [K00869; EC 2.7.1.36]
106329324: malonyl-CoA decarboxylase, mitochondrial [K01578; EC 4.1.1.9]
106295904: long chain acyl-CoA synthetase 2 isoform X1 [K01897; EC 6.2.1.3]
106300544: long chain acyl-CoA synthetase 9, chloroplastic [K01897; EC 6.2.1.3]
106301927: long chain acyl-CoA synthetase 7, peroxisomal [K01897; EC 6.2.1.3]
106306937: long chain acyl-CoA synthetase 4 [K01897; EC 6.2.1.3]
106316534: long chain acyl-CoA synthetase 5 [K01897; EC 6.2.1.3]
106318272: long chain acyl-CoA synthetase 3 [K01897; EC 6.2.1.3]
106328094: long chain acyl-CoA synthetase 6, peroxisomal [K01897; EC 6.2.1.3]
106329119: probable acyl-activating enzyme 16, chloroplastic [K01897; EC 6.2.1.3]
106329307: long chain acyl-CoA synthetase 1 isoform X1 [K01897; EC 6.2.1.3]
106334941: long chain acyl-CoA synthetase 8 [K01897; EC 6.2.1.3]
106340583: long chain acyl-CoA synthetase 1-like [K01897; EC 6.2.1.3]
106342148: long chain acyl-CoA synthetase 1 [K01897; EC 6.2.1.3]
106342379: long-chain-fatty-acid--[acyl-carrier-protein] ligase AEE15, chloroplastic [K01897; EC 6.2.1.3]
106342649: long chain acyl-CoA synthetase 1-like isoform X1 [K01897; EC 6.2.1.3]
106343186: long chain acyl-CoA synthetase 6, peroxisomal-like [K01897; EC 6.2.1.3]
106327728: nudix hydrolase 19 [K03426; EC 3.6.1.22]
106328990: nudix hydrolase 19 [K03426; EC 3.6.1.22]
106293157: catalase-1-like [K03781; EC 1.11.1.6]
106294884: catalase-3-like [K03781; EC 1.11.1.6]
106305679: catalase-3 [K03781; EC 1.11.1.6]
106305680: catalase-1 [K03781; EC 1.11.1.6]
106306448: catalase-2-like [K03781; EC 1.11.1.6]
106311776: catalase-3-like [K03781; EC 1.11.1.6]
106335797: catalase-2 [K03781; EC 1.11.1.6]
106292572: superoxide dismutase [Mn] 1 [K04564; EC 1.15.1.1]
106301951: superoxide dismutase [Fe] 1 [K04564; EC 1.15.1.1]
106305955: superoxide dismutase [Fe] 3 [K04564; EC 1.15.1.1]
106310853: superoxide dismutase [Mn] 2 [K04564; EC 1.15.1.1]
106314805: superoxide dismutase [Fe] 2 [K04564; EC 1.15.1.1]
106315463: superoxide dismutase [Fe] 1 [K04564; EC 1.15.1.1]
106315781: superoxide dismutase [Fe] 3 [K04564; EC 1.15.1.1]
106324059: superoxide dismutase [Mn] 1 [K04564; EC 1.15.1.1]
106335507: superoxide dismutase [Fe] 2 [K04564; EC 1.15.1.1]
106311995: superoxide dismutase [Cu-Zn] [K04565; EC 1.15.1.1]
106313223: superoxide dismutase [Cu-Zn] 3 isoform X1 [K04565; EC 1.15.1.1]
106336916: superoxide dismutase [Cu-Zn] 2 [K04565; EC 1.15.1.1]
106344020: superoxide dismutase [Cu-Zn] 1 [K04565; EC 1.15.1.1]
106300462: peroxin-2 [K06664; EC 2.3.2.27, 2.3.2.36]
106307509: 3-ketoacyl-CoA thiolase 1 [K07513; EC 2.3.1.16]
106327682: 3-ketoacyl-CoA thiolase 5 [K07513; EC 2.3.1.16]
106336485: 3-ketoacyl-CoA thiolase 2 [K07513; EC 2.3.1.16]
106337164: 3-ketoacyl-CoA thiolase 2 [K07513; EC 2.3.1.16]
106342622: 3-ketoacyl-CoA thiolase 2 [K07513; EC 2.3.1.16]
106315618: short-chain dehydrogenase/reductase SDRA [K11147; EC 1.1.-.-]
106331951: short-chain dehydrogenase/reductase SDRA-like [K11147; EC 1.1.-.-]
106292313: peroxisomal (S)-2-hydroxy-acid oxidase GLO3-like [K11517; EC 1.1.3.15]
106294051: peroxisomal (S)-2-hydroxy-acid oxidase GLO3-like [K11517; EC 1.1.3.15]
106295477: peroxisomal (S)-2-hydroxy-acid oxidase GLO1-like isoform X1 [K11517; EC 1.1.3.15]
106299500: peroxisomal (S)-2-hydroxy-acid oxidase GLO5 isoform X1 [K11517; EC 1.1.3.15]
106301935: peroxisomal (S)-2-hydroxy-acid oxidase GLO5 [K11517; EC 1.1.3.15]
106317108: peroxisomal (S)-2-hydroxy-acid oxidase GLO1 isoform X1 [K11517; EC 1.1.3.15]
106317359: peroxisomal (S)-2-hydroxy-acid oxidase GLO4 [K11517; EC 1.1.3.15]
106331480: peroxisomal (S)-2-hydroxy-acid oxidase GLO3-like [K11517; EC 1.1.3.15]
106334496: peroxisomal (S)-2-hydroxy-acid oxidase GLO2-like isoform X1 [K11517; EC 1.1.3.15]
106318756: 2-hydroxyacyl-CoA lyase [K12261; EC 4.1.2.63]
106313129: Delta3,5-Delta2,4-dienoyl-CoA isomerase [K12663; EC 5.3.3.21]
106328417: peroxisomal 2 [K13237; EC 1.3.1.124]
106343258: peroxisomal 2 [K13237; EC 1.3.1.124]
106337474: peroxisome biogenesis protein 16 [K13335]
106298274: peroxisome biogenesis protein 3-2 [K13336]
106331702: peroxisome biogenesis protein 3-1-like [K13336]
106341678: peroxisome biogenesis protein 3-1-like isoform X1 [K13336]
106318819: peroxisome biogenesis protein 1 isoform X1 [K13338; EC 3.6.4.-]
106295293: LOW QUALITY PROTEIN: peroxisome biogenesis protein 6-like [K13339; EC 3.6.4.-]
106311817: peroxisome biogenesis protein 6 [K13339; EC 3.6.4.-]
106313354: peroxisome biogenesis protein 5 [K13342]
106335680: peroxisome biogenesis protein 5-like [K13342]
106319419: peroxisomal membrane protein PEX14-like [K13343]
106334761: peroxisomal membrane protein PEX14 [K13343]
106295513: peroxisomal membrane protein 13 [K13344]
106293462: peroxisome biogenesis protein 12 [K13345]
106312607: peroxin-10 [K13346; EC 2.3.2.27]
106303969: PXMP2/4 family protein 4-like [K13348]
106313199: protein SYM1-like [K13348]
106339353: peroxisomal nicotinamide adenine dinucleotide carrier-like [K13354]
106293620: fatty acyl-CoA reductase 2 [K13356; EC 1.2.1.84]
106294554: fatty acyl-CoA reductase 2-like [K13356; EC 1.2.1.84]
106297107: fatty acyl-CoA reductase 6 [K13356; EC 1.2.1.84]
106304774: fatty acyl-CoA reductase 3 [K13356; EC 1.2.1.84]
106307175: fatty acyl-CoA reductase 6 [K13356; EC 1.2.1.84]
106307177: fatty acyl-CoA reductase 6 [K13356; EC 1.2.1.84]
106313423: fatty acyl-CoA reductase 1 [K13356; EC 1.2.1.84]
106325191: fatty acyl-CoA reductase 1-like [K13356; EC 1.2.1.84]
106328673: fatty acyl-CoA reductase 3-like [K13356; EC 1.2.1.84]
106329460: putative fatty acyl-CoA reductase 7 [K13356; EC 1.2.1.84]
106332116: probable fatty acyl-CoA reductase 4 [K13356; EC 1.2.1.84]
106332677: probable fatty acyl-CoA reductase 5 [K13356; EC 1.2.1.84]
106342065: nudix hydrolase 22 [K17879; EC 3.6.1.77]
106306146: ATP-binding cassette, subfamily D (ALD), peroxisomal ABC transporter [K25819; EC 7.6.2.4]
106335050: ATP-binding cassette, subfamily D (ALD), peroxisomal ABC transporter [K25819; EC 7.6.2.4]
